Pathway: Acarbose and validamycin biosynthesis - Rhizobium phaseoli
KEGG pathway rpha00525
Organism: Rhizobium phaseoli (Prokaryotes > Bacteria > Alphaproteobacteria > Rhizobium)
Derived from the reference map by orthology, which does not show that the pathway is active here.
Class: Metabolism > Biosynthesis of other secondary metabolites

[Reactions]
* D-Glucose 1-phosphate => dTDP-glucose. dTTP + D-Glucose 1-phosphate <=> Diphosphate + dTDP-glucose (R02328, EC 2.7.7.24). Catalysed by glucose-1-phosphate thymidylyltransferase: rmlA (AMC79_CH01537).
* dTDP-glucose => dTDP-4-oxo-6-deoxy-D-glucose. dTDP-glucose <=> dTDP-4-oxo-6-deoxy-D-glucose + H2O (R06513, EC 4.2.1.46). Catalysed by dTDP-glucose 4,6-dehydratase: rfbB (AMC79_CH01539).
